Chlorocyclohexane and chlorobenzene degradation - Alteromonas pelagimontana
KEGG pathway apel00361
Organism: Alteromonas pelagimontana (Prokaryotes > Bacteria > other Gammaproteobacteria > Alteromonas)
The steps and any description are KEGG's general ones. This genome's genes are matched to them by orthology.
Class: Metabolism > Xenobiotics biodegradation and metabolism

## Reactions
  2,5-Dichloro-carboxymethylenebut-2-en-4-olide => 2,5-Dichloro-4-oxohex-2-enedioate. 2,5-Dichloro-carboxymethylenebut-2-en-4-olide + H2O <=> 2,5-Dichloro-4-oxohex-2-enedioate (R06835, EC 3.1.1.45). Catalysed by carboxymethylenebutenolidase: CA267_005790.
  Chloroacetic acid => Glycolate. Chloroacetic acid + H2O <=> Glycolate + Hydrochloric acid (R05287, EC 3.8.1.2). Catalysed by 2-haloacid dehalogenase: CA267_011400.
  cis-2-Chloro-4-carboxymethylenebut-2-en-1,4-olide => 2-Chloromaleylacetate. cis-2-Chloro-4-carboxymethylenebut-2-en-1,4-olide + H2O <=> 2-Chloromaleylacetate (R05511, EC 3.1.1.45). Catalysed by carboxymethylenebutenolidase: CA267_005790.
  trans-4-Carboxymethylenebut-2-en-4-olide => 2-Maleylacetate. trans-4-Carboxymethylenebut-2-en-4-olide + H2O <=> 2-Maleylacetate (R06838, EC 3.1.1.45). Catalysed by carboxymethylenebutenolidase: CA267_005790.
  cis-4-Carboxymethylenebut-2-en-4-olide => 2-Maleylacetate. cis-4-Carboxymethylenebut-2-en-4-olide + H2O <=> 2-Maleylacetate (R03893, EC 3.1.1.45). Catalysed by carboxymethylenebutenolidase: CA267_005790.
  Protoanemonin => cis-Acetylacrylate. Protoanemonin + H2O <=> cis-Acetylacrylate (R05510, EC 3.1.1.45). Catalysed by carboxymethylenebutenolidase: CA267_005790.
  2,3,5-Trichlorodienelactone => 2,3,5-Trichloromaleylacetate. 2,3,5-Trichlorodienelactone + H2O <=> 2,3,5-Trichloromaleylacetate (R09136, EC 3.1.1.45). Catalysed by carboxymethylenebutenolidase: CA267_005790.

## Compounds on the reference map, across all species
CO2; Succinate; Catechol; Phenol; Glycolate; Hydroquinone; 2-Hydroxymuconate semialdehyde; Benzene; 4-Chlorophenol; 2-Maleylacetate; 4-Chlorocatechol; Pentachlorophenol; 2,4-Dichlorophenol; Benzene-1,2,4-triol; 3,5-Dichlorocatechol; Tetrachlorohydroquinone; 2-Chloro-cis,cis-muconate; 3-Chloro-cis,cis-muconate; 2,4-Dichlorophenoxyacetate; 2,4-Dichloro-cis,cis-muconate; cis-1,2-Dihydrobenzene-1,2-diol; cis-4-Carboxymethylenebut-2-en-4-olide; 2-Chloro-2,5-dihydro-5-oxofuran-2-acetate; cis-2-Chloro-4-carboxymethylenebut-2-en-1,4-olide; trans-2-Chloro-4-carboxymethylenebut-2-en-1,4-olide; 3-Chlorocatechol; 6-Chlorobenzene-1,2,4-triol; 2-Chloromaleylacetate; 1,2,4-Trichlorobenzene; gamma-Pentachlorocyclohexene; 1,3,4,6-Tetrachloro-1,4-cyclohexadiene; 2,4,5-Trichloro-2,5-cyclohexadiene-1-ol; 2,5-Dichloro-2,5-cyclohexadiene-1,4-diol; 2,5-Dichlorohydroquinone; Chlorohydroquinone; 2,5-Dichlorophenol; cis,cis-4-Hydroxymuconic semialdehyde; Chloroacetic acid; beta-1,2,3,4,5,6-Hexachlorocyclohexane; delta-3,4,5,6-Tetrachlorocyclohexene; Chlorobenzene; Lindane; 4-Chlorophenoxyacetate; 5-Chloro-2-hydroxymuconic semialdehyde; Protoanemonin; cis-Acetylacrylate; 1,4-Dichlorobenzene; 3,6-Dichloro-cis-1,2-dihydroxycyclohexa-3,5-diene; 3,6-Dichlorocatechol; 2,5-Dichloro-cis,cis-muconate; 2,6-Dichlorophenol; 2,6-Dichlorohydroquinone; 2,4,6-Trichlorophenol; 2,3,6-Trichlorohydroquinone; 2,4,5-Trichlorophenoxyacetic acid; 2,4,5-Trichlorophenol; 5-Chloro-1,2,4-trihydroxybenzene; 2-Hydroxy-1,4-benzoquinone; 5,6-Dichloro-1,3-cyclohexadiene; 3,4,6-Trichlorocatechol; 3,4,6-Trichloro-cis-1,2-dihydroxycyclohexa-3,5-diene; 2,3,5-Trichloro-cis,cis-muconate; 2,5-Dichloro-carboxymethylenebut-2-en-4-olide; 2,5-Dichloro-4-oxohex-2-enedioate; 2-Chloro-3-oxoadipate; 3-Chloro-cis-1,2-dihydroxycyclohexa-3,5-diene; trans-4-Carboxymethylenebut-2-en-4-olide; 2,4-Dichloroaniline; 4-Chloroaniline; beta-2,3,4,5,6-Pentachlorocyclohexanol; beta-2,3,5,6-Tetrachloro-1,4-cyclohexanediol; 3-Chloro-2-hydroxymuconic semialdehyde; 1,2,3,4-Tetrachlorobenzene; cis-Chlorobenzene dihydrodiol; Tetrachlorocatechol; Tetrachloro-cis,cis-muconate; 2,3,5-Trichlorodienelactone; 2,3,5-Trichloromaleylacetate; 2,4-Dichloro-3-oxoadipate; Chloranil; 2,6-Dichloro-p-benzoquinone; 2,5-Dichloro-p-benzoquinone; 5-Chloro-2-hydroxy-p-benzoquinone

## Related pathways
  Citrate cycle (TCA cycle); Benzoate degradation; Glyoxylate and dicarboxylate metabolism
